A KEGG organism pathway
Organism: Cricetulus griseus (Chinese hamster) (Eukaryotes > Animals > Mammals > Rodents)
Genes are placed on KEGG's reference pathway by orthology. The organism may not use every step.

Reaction sequence 1
(1) 1-Phosphatidyl-D-myo-inositol => 1-Phosphatidyl-1D-myo-inositol 4-phosphate. ATP + 1-Phosphatidyl-D-myo-inositol <=> ADP + 1-Phosphatidyl-1D-myo-inositol 4-phosphate (R03361, EC 2.7.1.67). Catalysed by phosphatidylinositol 4-kinase A: Pi4ka (100756055); phosphatidylinositol 4-kinase type 2: Pi4k2a (100766663), Pi4k2b (100768572); phosphatidylinositol 4-kinase B: Pi4kb (100770133).
(2) 1-Phosphatidyl-1D-myo-inositol 4-phosphate => 1-Phosphatidyl-D-myo-inositol 4,5-bisphosphate. ATP + 1-Phosphatidyl-1D-myo-inositol 4-phosphate <=> ADP + 1-Phosphatidyl-D-myo-inositol 4,5-bisphosphate (R03469, EC 2.7.1.68). Catalysed by 1-phosphatidylinositol-4-phosphate 5-kinase: 100750926, Pip5k1a (100753298), Pip5k1c (100772168); phosphatidylinositol-4-phosphate 5-kinase-like protein 1: Pip5kl1 (100756852).
(3) 1-Phosphatidyl-D-myo-inositol 4,5-bisphosphate => D-myo-Inositol 1,4,5-trisphosphate. 1-Phosphatidyl-D-myo-inositol 4,5-bisphosphate + H2O <=> D-myo-Inositol 1,4,5-trisphosphate + 1,2-Diacyl-sn-glycerol (R03435, EC 3.1.4.11). Catalysed by phosphatidylinositol phospholipase C, gamma-1: Plcg1 (100769697); phosphatidylinositol phospholipase C, delta: Plcd1 (100751509), Plcd4 (100751872), Plcd3 (100759620); phosphatidylinositol phospholipase C, beta: Plcb1 (100751979), Plcb3 (100760134), Plcb2 (100760731), Plcb4 (100770957); phosphatidylinositol phospholipase C, gamma-2: Plcg2 (100752475); phosphatidylinositol phospholipase C, epsilon: Plce1 (100754217); phosphatidylinositol phospholipase C, zeta: Plcz1 (100754031); phosphatidylinositol phospholipase C, eta: Plch1 (100760460), Plch2 (100769053).
(4) D-myo-Inositol 1,4,5-trisphosphate => 1D-myo-Inositol 1,3,4,5-tetrakisphosphate. ATP + D-myo-Inositol 1,4,5-trisphosphate <=> ADP + 1D-myo-Inositol 1,3,4,5-tetrakisphosphate (R03433, EC 2.7.1.127). Catalysed by 1D-myo-inositol-triphosphate 3-kinase: Itpkc (100770355), Itpka (100772914), Itpkb (100774983).

Reaction sequence 2
(1) 1D-myo-Inositol 1,3,4,5-tetrakisphosphate => 1D-myo-Inositol 1,3,4-trisphosphate. 1D-myo-Inositol 1,3,4,5-tetrakisphosphate + H2O <=> 1D-myo-Inositol 1,3,4-trisphosphate + Orthophosphate (R03430, EC 3.1.3.56). Catalysed by inositol polyphosphate 5-phosphatase INPP5A: Inpp5a (100760037); inositol polyphosphate 5-phosphatase INPP5J/K: Inpp5j (100761777), Inpp5k (100764873).
(2) 1D-myo-Inositol 1,3,4-trisphosphate => D-myo-Inositol 3,4-bisphosphate. 1D-myo-Inositol 1,3,4-trisphosphate + H2O <=> D-myo-Inositol 3,4-bisphosphate + Orthophosphate (R03427, EC 3.1.3.57). Catalysed by inositol polyphosphate 1-phosphatase: 100755639.
(3) D-myo-Inositol 3,4-bisphosphate => 1D-myo-Inositol 3-phosphate. D-myo-Inositol 3,4-bisphosphate + H2O <=> 1D-myo-Inositol 3-phosphate + Orthophosphate (R04372, EC 3.1.3.66). Catalysed by inositol polyphosphate-4-phosphatase: Inpp4a (100767245), Inpp4b (100771589).
(4) 1D-myo-Inositol 3-phosphate => myo-Inositol. 1D-myo-Inositol 3-phosphate + H2O <=> myo-Inositol + Orthophosphate (R01187, EC 3.1.3.25). Catalysed by myo-inositol-1(or 4)-monophosphatase: Impa1 (100760520), Impa2 (100763112).

Reaction sequence 3
(1) 1D-myo-Inositol 1,3,4-trisphosphate => 1D-myo-Inositol 1,3,4,6-tetrakisphosphate. ATP + 1D-myo-Inositol 1,3,4-trisphosphate <=> ADP + 1D-myo-Inositol 1,3,4,6-tetrakisphosphate (R03429, EC 2.7.1.159). Catalysed by inositol-1,3,4-trisphosphate 5/6-kinase / inositol-tetrakisphosphate 1-kinase: Itpk1 (100768438).
(2) 1D-myo-Inositol 1,3,4,6-tetrakisphosphate => 1D-myo-Inositol 1,3,4,5,6-pentakisphosphate. ATP + 1D-myo-Inositol 1,3,4,6-tetrakisphosphate <=> ADP + 1D-myo-Inositol 1,3,4,5,6-pentakisphosphate (R03478, EC 2.7.1.140). Catalysed by inositol-polyphosphate multikinase: Ipmk (100772629).
(3) 1D-myo-Inositol 1,3,4,5,6-pentakisphosphate => Phytic acid. Phytic acid + ADP <=> 1D-myo-Inositol 1,3,4,5,6-pentakisphosphate + ATP (R05202, EC 2.7.1.158). Catalysed by inositol-pentakisphosphate 2-kinase: Ippk (100755765).

Further reactions
1-Phosphatidyl-D-myo-inositol => Inositol 1-phosphate. 1-Phosphatidyl-D-myo-inositol + H2O <=> Inositol 1-phosphate + 1,2-Diacyl-sn-glycerol (R03332, EC 3.1.4.11). Catalysed by phosphatidylinositol phospholipase C, gamma-1: Plcg1; phosphatidylinositol phospholipase C, delta: Plcd1, Plcd4, Plcd3; phosphatidylinositol phospholipase C, beta: Plcb1, Plcb3, Plcb2, Plcb4; phosphatidylinositol phospholipase C, gamma-2: Plcg2; phosphatidylinositol phospholipase C, epsilon: Plce1; phosphatidylinositol phospholipase C, zeta: Plcz1; phosphatidylinositol phospholipase C, eta: Plch1, Plch2.
Inositol 1-phosphate => myo-Inositol. Inositol 1-phosphate + H2O <=> myo-Inositol + Orthophosphate (R01185, EC 3.1.3.25). Catalysed by myo-inositol-1(or 4)-monophosphatase: Impa1, Impa2.
3-Oxopropanoate => Acetyl-CoA. 3-Oxopropanoate + CoA + NAD+ <=> Acetyl-CoA + CO2 + NADH + H+ (R00705, EC 1.2.1.18, 1.2.1.27). Catalysed by malonate-semialdehyde dehydrogenase (acetylating) / methylmalonate-semialdehyde dehydrogenase: Aldh6a1 (100754996).
3-Oxopropanoate => Acetyl-CoA. 3-Oxopropanoate + CoA + NADP+ <=> Acetyl-CoA + CO2 + NADPH + H+ (R00706, EC 1.2.1.18). Catalysed by malonate-semialdehyde dehydrogenase (acetylating) / methylmalonate-semialdehyde dehydrogenase: Aldh6a1.
Glycerone phosphate => D-Glyceraldehyde 3-phosphate. D-Glyceraldehyde 3-phosphate <=> Glycerone phosphate (R01015, EC 5.3.1.1). Catalysed by triosephosphate isomerase (TIM): Tpi1 (100767338).
myo-Inositol => D-Glucuronate. myo-Inositol + Oxygen <=> D-Glucuronate + H2O (R01184, EC 1.13.99.1). Catalysed by inositol oxygenase: Miox (100756277).
myo-Inositol => 1-Phosphatidyl-D-myo-inositol. CDP-diacylglycerol + myo-Inositol <=> CMP + 1-Phosphatidyl-D-myo-inositol (R01802, EC 2.7.8.11). Catalysed by CDP-diacylglycerol--inositol 3-phosphatidyltransferase: Cdipt (100750801).
1-Phosphatidyl-D-myo-inositol => 1-Phosphatidyl-1D-myo-inositol 3-phosphate. ATP + 1-Phosphatidyl-D-myo-inositol <=> ADP + 1-Phosphatidyl-1D-myo-inositol 3-phosphate (R03362, EC 2.7.1.137, 2.7.1.154). Catalysed by phosphatidylinositol 3-kinase: Pik3c3 (100765741); phosphatidylinositol-4-phosphate 3-kinase: Pik3c2g (100754324), Pik3c2a (100756350), Pik3c2b (100767102).
1-Phosphatidyl-1D-myo-inositol 3-phosphate => 1-Phosphatidyl-D-myo-inositol. 1-Phosphatidyl-1D-myo-inositol 3-phosphate + H2O <=> 1-Phosphatidyl-D-myo-inositol + Orthophosphate (R03363, EC 3.1.3.64, 3.1.3.67). Catalysed by myotubularin: 100761567; phosphatidylinositol-3,4,5-trisphosphate 3-phosphatase and dual-specificity protein phosphatase PTEN: Pten (100764294).
Phosphatidylinositol-3,4,5-trisphosphate => 1-Phosphatidyl-D-myo-inositol 4,5-bisphosphate. Phosphatidylinositol-3,4,5-trisphosphate + H2O <=> 1-Phosphatidyl-D-myo-inositol 4,5-bisphosphate + Orthophosphate (R04513, EC 3.1.3.67). Catalysed by phosphatidylinositol-3,4,5-trisphosphate 3-phosphatase and dual-specificity protein phosphatase PTEN: Pten.
1-Phosphatidyl-D-myo-inositol 4,5-bisphosphate => 1-Phosphatidyl-1D-myo-inositol 4-phosphate. 1-Phosphatidyl-D-myo-inositol 4,5-bisphosphate + H2O <=> 1-Phosphatidyl-1D-myo-inositol 4-phosphate + Orthophosphate (R04404, EC 3.1.3.36). Catalysed by inositol polyphosphate 5-phosphatase INPP5B/F: Inpp5b (100751850), Ocrl (100774848); inositol polyphosphate 5-phosphatase INPP5E: Inpp5e (100759837); synaptojanin: Synj1 (100757174), Synj2 (100774472).
1-Phosphatidyl-1D-myo-inositol 4-phosphate => 1-Phosphatidyl-1D-myo-inositol 3,4-bisphosphate. ATP + 1-Phosphatidyl-1D-myo-inositol 4-phosphate <=> ADP + 1-Phosphatidyl-1D-myo-inositol 3,4-bisphosphate (R05795, EC 2.7.1.154). Catalysed by phosphatidylinositol-4-phosphate 3-kinase: Pik3c2g, Pik3c2a, Pik3c2b.
1-Phosphatidyl-1D-myo-inositol 3,4-bisphosphate => 1-Phosphatidyl-1D-myo-inositol 3-phosphate. 1-Phosphatidyl-1D-myo-inositol 3,4-bisphosphate + H2O <=> 1-Phosphatidyl-1D-myo-inositol 3-phosphate + Orthophosphate (R07299, EC 3.1.3.66). Catalysed by inositol polyphosphate-4-phosphatase: Inpp4a, Inpp4b.
1-Phosphatidyl-1D-myo-inositol 3-phosphate => 1-Phosphatidyl-1D-myo-inositol 3,5-bisphosphate. ATP + 1-Phosphatidyl-1D-myo-inositol 3-phosphate <=> ADP + 1-Phosphatidyl-1D-myo-inositol 3,5-bisphosphate (R05802, EC 2.7.1.150). Catalysed by 1-phosphatidylinositol-3-phosphate 5-kinase: Pikfyve (100758487).
1-Phosphatidyl-1D-myo-inositol 3,5-bisphosphate => 1-Phosphatidyl-1D-myo-inositol 5-phosphate. 1-Phosphatidyl-1D-myo-inositol 3,5-bisphosphate + H2O <=> 1-Phosphatidyl-1D-myo-inositol 5-phosphate + Orthophosphate (R10928, EC 3.1.3.95). Catalysed by myotubularin: 100761567; myotubularin-related protein 1/2: Mtmr2 (100762316), Mtmr1 (100770104); myotubularin-related protein 3/4: Mtmr3 (100750781), Mtmr4 (100753422); myotubularin-related protein 6/7/8: Mtmr7 (100751422), Mtmr6 (100766683); myotubularin-related protein 14: Mtmr14 (100754286).
1-Phosphatidyl-1D-myo-inositol 5-phosphate => 1-Phosphatidyl-D-myo-inositol 4,5-bisphosphate. ATP + 1-Phosphatidyl-1D-myo-inositol 5-phosphate <=> ADP + 1-Phosphatidyl-D-myo-inositol 4,5-bisphosphate (R05803, EC 2.7.1.149). Catalysed by 1-phosphatidylinositol-5-phosphate 4-kinase: Pip4k2a (100755254), Pip4k2c (100764086), Pip4k2b (100765223).
1-Phosphatidyl-D-myo-inositol 4,5-bisphosphate => Phosphatidylinositol-3,4,5-trisphosphate. ATP + 1-Phosphatidyl-D-myo-inositol 4,5-bisphosphate <=> ADP + Phosphatidylinositol-3,4,5-trisphosphate (R04545, EC 2.7.1.153). Catalysed by phosphatidylinositol-4,5-bisphosphate 3-kinase catalytic subunit alpha/beta/delta: Pik3ca (100689251), Pik3cb (100689252), Pik3cd (100769225); phosphatidylinositol-4,5-bisphosphate 3-kinase catalytic subunit gamma: Pik3cg (100765862).
Phosphatidylinositol-3,4,5-trisphosphate => 1-Phosphatidyl-1D-myo-inositol 3,4-bisphosphate. Phosphatidylinositol-3,4,5-trisphosphate + H2O <=> 1-Phosphatidyl-1D-myo-inositol 3,4-bisphosphate + Orthophosphate (R09827, EC 3.1.3.36, 3.1.3.86). Catalysed by inositol polyphosphate 5-phosphatase INPP5B/F: Inpp5b, Ocrl; phosphatidylinositol-3,4,5-trisphosphate 5-phosphatase 1: Inpp5d (100764735); phosphatidylinositol-3,4,5-trisphosphate 5-phosphatase 2: Inppl1 (100772102); inositol polyphosphate 5-phosphatase INPP5E: Inpp5e; synaptojanin: Synj1, Synj2.
1-Phosphatidyl-1D-myo-inositol 3,5-bisphosphate => 1-Phosphatidyl-1D-myo-inositol 3-phosphate. 1-Phosphatidyl-1D-myo-inositol 3,5-bisphosphate + H2O <=> 1-Phosphatidyl-1D-myo-inositol 3-phosphate + Orthophosphate (R12124, EC 3.1.3.-). Catalysed by phosphatidylinositol 3,5-bisphosphate 5-phosphatase: Fig4 (100772123).
1-Phosphatidyl-1D-myo-inositol 4-phosphate => 1-Phosphatidyl-D-myo-inositol. 1-Phosphatidyl-1D-myo-inositol 4-phosphate + H2O <=> 1-Phosphatidyl-D-myo-inositol + Orthophosphate (R11680, EC 3.1.3.-). Catalysed by phosphatidylinositol 4-phosphatase: Sacm1l (100763030); phosphatidylinositol 4-phosphatase: Inpp5f (100753756).
D-myo-Inositol 1,4,5-trisphosphate => 1D-myo-Inositol 1,4-bisphosphate. D-myo-Inositol 1,4,5-trisphosphate + H2O <=> 1D-myo-Inositol 1,4-bisphosphate + Orthophosphate (R03394, EC 3.1.3.56). Catalysed by inositol polyphosphate 5-phosphatase INPP5A: Inpp5a; inositol polyphosphate 5-phosphatase INPP5J/K: Inpp5j, Inpp5k.
1D-myo-Inositol 1,4-bisphosphate => myo-Inositol 4-phosphate. 1D-myo-Inositol 1,4-bisphosphate + H2O <=> myo-Inositol 4-phosphate + Orthophosphate (R03393, EC 3.1.3.57). Catalysed by inositol polyphosphate 1-phosphatase: 100755639.
myo-Inositol 4-phosphate => myo-Inositol. myo-Inositol 4-phosphate + H2O <=> myo-Inositol + Orthophosphate (R01186, EC 3.1.3.25). Catalysed by myo-inositol-1(or 4)-monophosphatase: Impa1, Impa2.
D-myo-Inositol 1,4,5-trisphosphate => 1D-myo-Inositol 1,4,5,6-tetrakisphosphate. ATP + D-myo-Inositol 1,4,5-trisphosphate <=> ADP + 1D-myo-Inositol 1,4,5,6-tetrakisphosphate (R05800, EC 2.7.1.151). Catalysed by inositol-polyphosphate multikinase: Ipmk.
1D-myo-Inositol 1,4,5,6-tetrakisphosphate => 1D-myo-Inositol 1,3,4,5,6-pentakisphosphate. ATP + 1D-myo-Inositol 1,4,5,6-tetrakisphosphate <=> ADP + 1D-myo-Inositol 1,3,4,5,6-pentakisphosphate (R05801, EC 2.7.1.151). Catalysed by inositol-polyphosphate multikinase: Ipmk.
1D-myo-Inositol 1,3,4,5-tetrakisphosphate => D-myo-Inositol 1,4,5-trisphosphate. 1D-myo-Inositol 1,3,4,5-tetrakisphosphate + H2O <=> D-myo-Inositol 1,4,5-trisphosphate + Orthophosphate (R03434, EC 3.1.3.62). Catalysed by multiple inositol-polyphosphate phosphatase / 2,3-bisphosphoglycerate 3-phosphatase: Minpp1 (100766430).
1D-myo-Inositol 1,3,4-trisphosphate => 1D-myo-Inositol 1,3,4,5-tetrakisphosphate. ATP + 1D-myo-Inositol 1,3,4-trisphosphate <=> ADP + 1D-myo-Inositol 1,3,4,5-tetrakisphosphate (R03428, EC 2.7.1.159). Catalysed by inositol-1,3,4-trisphosphate 5/6-kinase / inositol-tetrakisphosphate 1-kinase: Itpk1.
Phytic acid => 1-Diphosinositol pentakisphosphate. ATP + Phytic acid <=> ADP + 1-Diphosinositol pentakisphosphate (R05799, EC 2.7.4.24). Catalysed by inositol-hexakisphosphate/diphosphoinositol-pentakisphosphate 1-kinase: Ppip5k1 (100767441), Ppip5k2 (100769408).
1-Diphosinositol pentakisphosphate => 1D-myo-Inositol 1,5-bis(diphosphate) 2,3,4,6-tetrakisphosphate. ATP + 1-Diphosinositol pentakisphosphate <=> ADP + 1D-myo-Inositol 1,5-bis(diphosphate) 2,3,4,6-tetrakisphosphate (R10548, EC 2.7.4.21). Catalysed by inositol-hexakisphosphate 5-kinase: Ip6k2 (100759816), Ip6k1 (100760280), Ip6k3 (100772883).
Phytic acid => 5-PP-InsP5. ATP + Phytic acid <=> ADP + 5-PP-InsP5 (R09087, EC 2.7.4.21). Catalysed by inositol-hexakisphosphate 5-kinase: Ip6k2, Ip6k1, Ip6k3.
5-PP-InsP5 => 1D-myo-Inositol 1,5-bis(diphosphate) 2,3,4,6-tetrakisphosphate. ATP + 5-PP-InsP5 <=> ADP + 1D-myo-Inositol 1,5-bis(diphosphate) 2,3,4,6-tetrakisphosphate (R08964, EC 2.7.4.24). Catalysed by inositol-hexakisphosphate/diphosphoinositol-pentakisphosphate 1-kinase: Ppip5k1, Ppip5k2.
D-myo-Inositol 1,3-bisphosphate => Inositol 1-phosphate. D-myo-Inositol 1,3-bisphosphate + H2O <=> Inositol 1-phosphate + Orthophosphate (R03330, EC 3.1.3.64). Catalysed by myotubularin: 100761567.
1D-myo-Inositol 3,4,5,6-tetrakisphosphate <=> 1D-myo-Inositol 1,3,4,5,6-pentakisphosphate. ATP + 1D-myo-Inositol 3,4,5,6-tetrakisphosphate <=> ADP + 1D-myo-Inositol 1,3,4,5,6-pentakisphosphate (R03479, EC 2.7.1.134). Catalysed by inositol-1,3,4-trisphosphate 5/6-kinase / inositol-tetrakisphosphate 1-kinase: Itpk1.
D-Glucose 6-phosphate <=> 1D-myo-Inositol 3-phosphate (R07324, EC 5.5.1.4). Catalysed by myo-inositol-1-phosphate synthase: Isyna1 (100767831).

Name of this pathway: Inositol phosphate metabolism - Cricetulus griseus (Chinese hamster)
KEGG pathway cge00562
Class: Metabolism > Carbohydrate metabolism

Modules complete in this genome
Inositol phosphate metabolism, PI=> PIP2 => Ins(1,4,5)P3 => Ins(1,3,4,5)P4 (M00130)
Inositol phosphate metabolism, Ins(1,3,4,5)P4 => Ins(1,3,4)P3 => myo-inositol (M00131)
Inositol phosphate metabolism, Ins(1,3,4)P3 => phytate (M00132)
